A KEGG organism pathway
Organism: Oncorhynchus gorbuscha (pink salmon) (Eukaryotes > Animals > Fishes > other Teleostei)
Derived from the reference map by orthology, which does not show that the pathway is active here.

[Genes]
  124008774: dipeptidyl peptidase 4-like [K01278; EC 3.4.14.5]
  124017122: dipeptidyl peptidase 4-like [K01278; EC 3.4.14.5]
  124043835: dipeptidyl peptidase 4 [K01278; EC 3.4.14.5]
  123991361: melanoma receptor tyrosine-protein kinase-like [K04361; EC 2.7.10.1]
  124009655: epidermal growth factor receptor-like [K04361; EC 2.7.10.1]
  124039606: LOW QUALITY PROTEIN: melanoma receptor tyrosine-protein kinase-like [K04361; EC 2.7.10.1]
  124041721: epidermal growth factor receptor-like [K04361; EC 2.7.10.1]
  123989506: claudin-14-like [K06087]
  123991185: claudin-1-like [K06087]
  123992769: claudin-like protein ZF-A89 [K06087]
  123998269: claudin-12-like [K06087]
  124006036: claudin-4-like [K06087]
  124008488: claudin-11-like [K06087]
  124008755: claudin-7-A-like [K06087]
  cldn15la (124010193): claudin 15-like a [K06087]
  124011112: claudin-34-like [K06087]
  124011390: claudin-11-like [K06087]
  124015430: claudin-4-like [K06087]
  124042813: claudin-9-like [K06087]
  cldn23l (124045204): claudin-23 [K06087]
  123996589: occludin-like [K06088]
  oclnb (124036632): LOW QUALITY PROTEIN: occludin b [K06088]
  hspg2 (124032177): basement membrane-specific heparan sulfate proteoglycan core protein [K06255]
  124045995: basement membrane-specific heparan sulfate proteoglycan core protein [K06255]
  124032147: CD63 antigen-like [K06497]
  124045963: CD63 antigen-like [K06497]
  123993538: lysosome-associated membrane glycoprotein 2-like isoform X1 [K06528]
  lamp2 (124010489): lysosome-associated membrane glycoprotein 2 isoform X1 [K06528]
  124024839: LOW QUALITY PROTEIN: lysosome-associated membrane glycoprotein 1-like [K06528]
  124026379: lysosome-associated membrane glycoprotein 1-like [K06528]
  124027392: lysosome-associated membrane glycoprotein 1-like [K06528]
  124044211: lysosome-associated membrane glycoprotein 1-like [K06528]
  124044284: lysosome-associated membrane glycoprotein 1-like [K06528]
  124037193: epithelial cell adhesion molecule [K06737]
  epcam (124041379): epithelial cell adhesion molecule [K06737]
  tsg101a (124040984): ESCRT-I complex subunit TSG101 [K12183]
  vps4a (123992248): vacuolar protein sorting-associated protein 4A [K12196]
  123996990: vacuolar protein sorting-associated protein 4B-like [K12196]
  124009524: vacuolar protein sorting-associated protein 4B-like isoform X1 [K12196]
  124037745: vacuolar protein sorting-associated protein 4B-like [K12196]
  124037826: vacuolar protein sorting-associated protein 4A-like [K12196]
  124041789: vacuolar protein sorting-associated protein 4B isoform X1 [K12196]
  pdcd6ip (124012685): programmed cell death 6-interacting protein isoform X1 [K12200]
  123998650: low-density lipoprotein receptor-like isoform X1 [K12473]
  124015623: low-density lipoprotein receptor-like [K12473]
  124016185: low-density lipoprotein receptor-like [K12473]
  124006830: scavenger receptor class B, member 1 [K13885]
  scarb1 (124049130): scavenger receptor class B, member 1 [K13885]
  slc10a1 (123990502): solute carrier family 10 (sodium/bile acid cotransporter), member 1 [K14341]
  124001448: solute carrier family 10 (sodium/bile acid cotransporter), member 1 [K14341]
  124033319: charged multivesicular body protein 7 [K15053]
  chmp7 (124035208): charged multivesicular body protein 7 [K15053]
  tgoln2 (124034312): trans-Golgi network integral membrane protein [K27870]

Name of this pathway: Virion - Hepatitis viruses - Oncorhynchus gorbuscha (pink salmon)
KEGG pathway ogo03272
Class: Genetic Information Processing > Information processing in viruses
